EMBL GEMs Magnetospirillum magneticum AMB 1: Tyrosine, Tryptophan, and Phenylalanine Metabolism
Organism: Magnetospirillum magneticum AMB 1
22 reactions and 28 genes.
The model file names no subsystems; reactions are grouped by the subsystem or pathway that their identifiers have in BiGG, VMH, KEGG or MetaCyc, so a group may be only a fragment of its pathway.

1. 3-deoxy-D-arabino-heptulosonate 7-phosphate synthetase, EC 2.5.1.54
   D-Erythrose 4-phosphate + H2O + Phosphoenolpyruvate -> 2-Dehydro-3-deoxy-D-arabino-heptonate 7-phosphate + Phosphate  (cytosol)
   Genes: WP_011383631.1

2. 3-dehydroquinate synthase, EC 4.2.3.4
   2-Dehydro-3-deoxy-D-arabino-heptonate 7-phosphate -> 3-Dehydroquinate + Phosphate  (cytosol)
   Genes: WP_011382582.1 or WP_011386279.1

3. 3-dehydroquinate dehydratase, irreversible, EC 4.2.1.10
   3-Dehydroquinate -> 3-Dehydroshikimate + H2O  (cytosol)
   Genes: WP_043744545.1

4. Shikimate dehydrogenase, EC 1.1.1.282
   3-Dehydroshikimate + H+ + NADPH <-> NADP+ + Shikimate  (cytosol)
   Genes: WP_043745705.1

5. Shikimate kinase, EC 2.7.1.71
   ATP + Shikimate -> ADP + H+ + Shikimate 5-phosphate  (cytosol)
   Genes: WP_011382615.1 or WP_050750826.1

6. 3-phosphoshikimate 1-carboxyvinyltransferase, EC 2.5.1.19
   Phosphoenolpyruvate + Shikimate 5-phosphate <-> 5-O-(1-Carboxyvinyl)-3-phosphoshikimate + Phosphate  (cytosol)
   Genes: WP_043745553.1

7. Chorismate synthase, EC 4.2.3.5
   5-O-(1-Carboxyvinyl)-3-phosphoshikimate -> Chorismate + Phosphate  (cytosol)
   Genes: WP_011384000.1

8. Anthranilate synthase, EC 4.1.3.27
   Chorismate + L-Glutamine -> Anthranilate + L-Glutamate + H+ + Pyruvate  (cytosol)
   Genes: WP_011386476.1 or (WP_011384218.1 and WP_011385238.1)

9. Anthranilate phosphoribosyltransferase, EC 2.4.2.18
   Anthranilate + 5-Phospho-alpha-D-ribose 1-diphosphate -> Diphosphate + N-(5-Phospho-D-ribosyl)anthranilate  (cytosol)
   Genes: WP_011385239.1 or WP_011385979.1

10. Phosphoribosylanthranilate isomerase (irreversible), EC 5.3.1.24
   N-(5-Phospho-D-ribosyl)anthranilate -> 1-(2-Carboxyphenylamino)-1-deoxy-D-ribulose 5-phosphate  (cytosol)
   Genes: WP_011386354.1

11. Indole-3-glycerol-phosphate synthase, EC 4.1.1.48
   1-(2-Carboxyphenylamino)-1-deoxy-D-ribulose 5-phosphate + H+ -> C'-(3-Indolyl)-glycerol 3-phosphate + CO2 + H2O  (cytosol)
   Genes: WP_011385240.1

12. Tryptophan synthase (indoleglycerol phosphate), EC 4.2.1.20
   C'-(3-Indolyl)-glycerol 3-phosphate + L-Serine -> Glyceraldehyde 3-phosphate + H2O + L-Tryptophan  (cytosol)
   Genes: WP_011386363.1 and WP_011386364.1

13. Tryptophan synthase (indoleglycerol phosphate), EC 4.2.1.20
   C'-(3-Indolyl)-glycerol 3-phosphate -> Glyceraldehyde 3-phosphate + Indole  (cytosol)
   Genes: WP_011386364.1

14. Tryptophan synthase (indole), EC 4.2.1.20
   Indole + L-Serine -> H2O + L-Tryptophan  (cytosol)
   Genes: WP_011386363.1

15. Phenylalanine transaminase, EC 2.6.1.9
   2-Oxoglutarate + L-Phenylalanine <-> L-Glutamate + Phenylpyruvate  (cytosol)
   Genes: WP_011382998.1 or WP_011383237.1 or WP_011386328.1 or WP_043743277.1 or WP_043743334.1

16. Tyrosine transaminase, EC 2.6.1.1, 2.6.1.5, 2.6.1.57
   2-Oxoglutarate + L-Tyrosine <-> 3-(4-Hydroxyphenyl)pyruvate + L-Glutamate  (cytosol)
   Genes: WP_011382998.1 or WP_011383237.1 or WP_011386328.1 or WP_043743334.1

17. Indolepyruvate ferredoxin oxidoreductase (hydroxyphenylpyvurate)
   3-(4-Hydroxyphenyl)pyruvate + CoA + Ferredoxin (oxidized form 4:2) <-> CO2 + H+ + 4 Hydroxyphenylacetyl CoA C29H42N7O18P3S + Ferredoxin (reduced form 4:2)  (cytosol)
   Genes: WP_011385598.1 and WP_043744857.1

18. Indolepyruvate ferredoxin oxidoreductase (phenylpyvurate)
   CoA + Phenylpyruvate + Ferredoxin (oxidized form 4:2) <-> CO2 + H+ + Phenylacetyl-CoA + Ferredoxin (reduced form 4:2)  (cytosol)
   Genes: WP_011385598.1 and WP_043744857.1

19. Indolepyruvate ferredoxin oxidoreductase
   CoA + Indolepyruvate + Ferredoxin (oxidized form 4:2) <-> CO2 + H+ + Ferredoxin (reduced form 4:2) + S-2-(indol-3-yl)acetyl-CoA  (cytosol)
   Genes: WP_011385598.1 and WP_043744857.1

20. Chorismate mutase, EC 5.4.99.5
   Chorismate -> Prephenate  (cytosol)
   Genes: WP_011386516.1 or WP_043745372.1

21. Prephenate dehydrogenase, EC 1.3.1.12
   NAD+ + Prephenate -> 3-(4-Hydroxyphenyl)pyruvate + CO2 + NADH  (cytosol)
   Genes: WP_011386329.1 or WP_043745553.1

22. Prephenate dehydratase, EC 4.2.1.91
   H+ + Prephenate -> CO2 + H2O + Phenylpyruvate  (cytosol)
   Genes: WP_011386516.1 or WP_043745372.1

Genes: WP_011385239.1, WP_011385979.1, WP_011386476.1, WP_011384218.1, WP_011385238.1, WP_011386516.1, WP_043745372.1, WP_011384000.1, WP_011383631.1, WP_011382582.1, WP_011386279.1, WP_043744545.1, WP_011385240.1, WP_011385598.1, WP_043744857.1, WP_011382998.1, WP_011383237.1, WP_011386328.1, WP_043743277.1, WP_043743334.1, WP_011386329.1, WP_043745553.1, WP_011386354.1, WP_043745705.1, WP_011382615.1, WP_050750826.1, WP_011386363.1, WP_011386364.1